A KEGG organism pathway
Organism: Azotobacter chroococcum (Prokaryotes > Bacteria > other Gammaproteobacteria > Azotobacter)
Derived from the reference map by orthology, which does not show that the pathway is active here.

Interactions and regulation (reference wiring, genes placed by orthology):
- Key: -> activation, -| inhibition, => induced expression, =| repressed expression, --- binding, -+- dissociation, ..> indirect effect, -/- lost interaction, ... state change.
- Orthophosphate is linked to phoR (relation type not given)
- phoR -> phoB (phosphorylation)
- Potassium cation is linked to envZ/Achr_4980 [envZ]/Achr_e150 [envZ] (relation type not given)
- envZ/Achr_4980 [envZ]/Achr_e150 [envZ] -> ompR/Achr_4990 [ompR]/Achr_e140 [ompR] (phosphorylation)
- Achr_27160 [cpxR] => Achr_28980 [degP]
- Copper is linked to Achr_27240 [cusS] (relation type not given)
- Achr_27240 [cusS] -> Achr_27230 [cusR] (phosphorylation)
- L-Noradrenaline/L-Adrenaline -> Achr_14420 [qseC]
- Achr_14420 [qseC] -> Achr_14410 [qseB] (phosphorylation)
- Potassium cation -> kdpD/Achr_31570 [kdpD]
- kdpD/Achr_31570 [kdpD] -> kdpE/Achr_11150 [kdpE]/Achr_31580 [kdpE] (phosphorylation)
- kdpE/Achr_11150 [kdpE]/Achr_31580 [kdpE] => kdpB; kdpC
- L-Noradrenaline/L-Adrenaline is linked to Achr_14420 [qseC] (relation type not given)

Genes:
- phoR (Achr_3580): Phosphate regulon sensor kinase PhoR [K07636; EC 2.7.13.3]
- phoB (Achr_3590): Phosphate regulon transcriptional regulatory protein PhoB (SphR) [K07657]
- Achr_30330: Alkaline phosphatase [K01113; EC 3.1.3.1]
- [EC:3.1.3.1]
- pstS (Achr_3510): Phosphate ABC transporter periplasmic phosphate-binding protein, PstS [K02040]
- Achr_20730: Phosphate ABC transporter substrate-binding protein [K02040]
- Achr_18880: ABC-type phosphate transport system [K02040]
- envZ (Achr_35830): Two-component system osmolarity sensory histidine kinase EnvZ [K07638; EC 2.7.13.3]
- Achr_4980: Integral membrane sensor signal transduction histidine kinase [K07638; EC 2.7.13.3]
- Achr_e150: Periplasmic sensor signal transduction histidine kinase [K07638; EC 2.7.13.3]
- ompR (Achr_35840): Two-component system response regulator OmpR [K07659]
- Achr_4990: Two component transcriptional regulator [K07659]
- Achr_e140: Two component transcriptional regulator [K07659]
- Achr_27160: Response regulator with CheY-like receiver domain and winged-helix DNA-binding domain [K07662]
- Achr_28980: Periplasmic serine protease [K04771; EC 3.4.21.107]
- Achr_18950: Secretion protein [K07799]
- Achr_18960: acriflavin resistance protein [K07788]
- Achr_18970: Multidrug resistance efflux pump [K07789]
- Achr_27240: heavy metal sensor histidine protein kinase [K07644; EC 2.7.13.3]
- Achr_27230: Two-component response regulator CopR [K07665]
- Achr_14420: Integral membrane sensor signal transduction histidine kinase [K07645; EC 2.7.13.3]
- Achr_14410: Response regulator with CheY-like receiver domain and winged-helix DNA-binding domain [K07666]
- kdpD (Achr_11160): Osmosensitive K+ channel signal transduction histidine kinase [K07646; EC 2.7.13.3]
- kdpD (Achr_19800): osmosensory K+channel histidine protein kinase, KdpD [K07646; EC 2.7.13.3]
- Achr_31570: sensory histidine protein kinase [K07646; EC 2.7.13.3]
- Achr_11150: Response regulator (OmpR family) in two-component regulatory system with KdpD [K07667]
- kdpE (Achr_19810): Two-component system response regulator KdpE [K07667]
- Achr_31580: KDP operon transcriptional regulatory protein kdpE [K07667]
- Achr_11210: Potassium-transporting ATPase
- kdpB (Achr_11190): Potassium-transporting ATPase [K01547; EC 7.2.2.6]
- kdpC (Achr_11180): potassium-transporting ATPase, [K01548]

The pathway described above: Two-component system - Azotobacter chroococcum
KEGG pathway acx02020
Class: Environmental Information Processing > Signal transduction
